Pathway: Biosynthesis of various plant secondary metabolites - Malania oleifera
KEGG pathway mof00999
Organism: Malania oleifera (Eukaryotes > Plants > Eudicots > Ximeniaceae)
Genes are placed on KEGG's reference pathway by orthology. The organism may not use every step.
Class: Metabolism > Biosynthesis of other secondary metabolites

[Mugineic acid biosynthesis, methionine => 3-epihydroxymugineic acid (module M00953, partly present)]
1. L-Methionine => S-Adenosyl-L-methionine. Orthophosphate + Diphosphate + S-Adenosyl-L-methionine <=> ATP + L-Methionine + H2O (R00177, EC 2.5.1.6). Catalysed by S-adenosylmethionine synthetase: 131151677, 131154395, 131155558, 131168100.
2. S-Adenosyl-L-methionine => Nicotianamine. 3 S-Adenosyl-L-methionine <=> 3 5'-Methylthioadenosine + Nicotianamine (R00075, EC 2.5.1.43). Catalysed by nicotianamine synthase: 131153219, 131153625.
3. Nicotianamine => 3''-Deamino-3''-oxonicotianamine. Reaction R07277. No gene is listed for this step.
4. 3''-Deamino-3''-oxonicotianamine => 2'-Deoxymugineic acid. 2'-Deoxymugineic acid + NAD+ <=> 3''-Deamino-3''-oxonicotianamine + NADH + H+ (R07141, EC 1.1.1.285). Catalysed by 3''-deamino-3''-oxonicotianamine reductase: 131156524, 131156525. Alternatively: 2'-Deoxymugineic acid + NADP+ <=> 3''-Deamino-3''-oxonicotianamine + NADPH + H+ (R07142, EC 1.1.1.285). Catalysed by 3''-deamino-3''-oxonicotianamine reductase: 131156524, 131156525.
5. 2'-Deoxymugineic acid => Mugineic acid. Reaction R07185. No gene is listed for this step.
6. Mugineic acid => 3-Epihydroxymugineic acid. Reaction R07186. No gene is listed for this step.
7. From the product of step 4: 2'-Deoxymugineic acid => 3-Epihydroxy-2'-deoxymugineic acid. Reaction R07187. No gene is listed for this step.
8. 3-Epihydroxy-2'-deoxymugineic acid => 3-Epihydroxymugineic acid. Reaction R12826. No gene is listed for this step.

[Further reactions]
* (S)-2,3-Epoxysqualene <=> beta-Amyrin (R06469, EC 5.4.99.39). Catalysed by beta-amyrin synthase: 131157465.
* beta-Amyrin => Oleanolic acid. beta-Amyrin + 3 Oxygen + 3 [Reduced NADPH---hemoprotein reductase] <=> Oleanolic acid + 3 [Oxidized NADPH---hemoprotein reductase] + 4 H2O (R10924, EC 1.14.14.126). Catalysed by beta-amyrin 28-monooxygenase: 131151629, 131151630, 131151632, 131165878, 131166051, 131166194.
* (+)-Pinoresinol => Lariciresinol. Lariciresinol + NADP+ <=> (+)-Pinoresinol + NADPH + H+ (R10225, EC 1.23.1.1). Catalysed by pinoresinol/lariciresinol reductase: 131164875.
* Lariciresinol => Secoisolariciresinol. Secoisolariciresinol + NADP+ <=> Lariciresinol + NADPH + H+ (R10226, EC 1.23.1.2). Catalysed by pinoresinol/lariciresinol reductase: 131164875.
* (-)-Pinoresinol => (-)-Lariciresinol. (-)-Lariciresinol + NADP+ <=> (-)-Pinoresinol + NADPH + H+ (R10227, EC 1.23.1.3). Catalysed by pinoresinol/lariciresinol reductase: 131164875.
* (-)-Lariciresinol => (+)-Secoisolariciresinol. (+)-Secoisolariciresinol + NADP+ <=> (-)-Lariciresinol + NADPH + H+ (R10228, EC 1.23.1.4). Catalysed by pinoresinol/lariciresinol reductase: 131164875.
* cis-beta-D-Glucosyl-2-hydroxycinnamate => cis-2-Hydroxycinnamate. cis-beta-D-Glucosyl-2-hydroxycinnamate + H2O <=> cis-2-Hydroxycinnamate + D-Glucose (R04998, EC 3.2.1.21). Catalysed by beta-glucosidase: 131144037, 131144038, 131144324, 131152739, 131155700, 131159242, 131159245, 131159246, 131159247, 131159248, 131159249, 131161374, 131167507, 131167510, 131167512; beta-glucosidase: 131147716, 131149786, 131149787, 131151936, 131166298, 131166577; beta-glucosidase: 131150735, 131160182, 131164849.
* Feruloyl-CoA => 6-Hydroxyferuloyl-CoA. Feruloyl-CoA + 2-Oxoglutarate + Oxygen <=> 6-Hydroxyferuloyl-CoA + Succinate + CO2 (R11549, EC 1.14.11.61). Catalysed by feruloyl-CoA 6-hydroxylase: 131148463.
* Scopoletin => Scopolin. UDP-glucose + Scopoletin <=> UDP + Scopolin (R03594, EC 2.4.1.128). Catalysed by scopoletin glucosyltransferase: 131154884.
* 3-Dehydroshikimate => 3,5-Dehydroshikimate. 3-Dehydroshikimate + NADP+ <=> 3,5-Dehydroshikimate + NADPH + H+ (R12885, EC 1.1.1.25). Catalysed by 3-dehydroquinate dehydratase / shikimate dehydrogenase: 131152733, 131152910, 131153046.
* Gallate => 1-O-Galloyl-beta-D-glucose. UDP-glucose + Gallate <=> UDP + 1-O-Galloyl-beta-D-glucose (R03297, EC 2.4.1.136). Catalysed by gallate 1-beta-glucosyltransferase: 131155474, 131155475, 131155876.
